EMBL GEMs Litoreibacter arenae DSM 19593: Murein Biosynthesis
Organism: Litoreibacter arenae DSM 19593
12 reactions and 10 genes.
The model file names no subsystems; reactions are grouped by the subsystem or pathway that their identifiers have in BiGG, VMH, KEGG or MetaCyc, so a group may be only a fragment of its pathway.

1. Murein D,D-carboxypeptidase (murein5p3p) (periplasm) (MDDCP5pp), EC 3.4.16.4
   H2O + Two linked disacharide pentapeptide and tripeptide murein units (uncrosslinked, middle of chain) → D-Alanine + Two linked disacharide tetrapeptide and tripeptide murein units (uncrosslinked, middle of chain)  (periplasm)
   Genes: WP_021100015.1 or WP_021101218.1 or WP_083483517.1

2. Murein L,D-carboxypeptidase (murein4p3p) (periplasm) (MLDCP2Bpp), EC 3.4.17.13
   H2O + Two linked disacharide tetrapeptide and tripeptide murein units (uncrosslinked, middle of chain) → D-Alanine + Two linked disacharide tripeptide murein units (uncrosslinked, middle of chain)  (periplasm)

3. Murein polymerizing transglycosylase (MPTG)
   2 Undecaprenyl-diphospho-N-acetylmuramoyl-(N-acetylglucosamine)-L-ala-D-glu-meso-2,6-diaminopimeloyl-D-ala-D-ala [cytosol] → 2 H+ [cytosol] + 2 Undecaprenyl diphosphate [cytosol] + Two linked disacharide pentapeptide murein units (uncrosslinked, middle of chain) [periplasm]
   Genes: WP_021100538.1 or WP_021101748.1 or WP_021102482.1 or WP_083483527.1 or (WP_021101047.1 and WP_021102482.1) or (WP_021101047.1 and WP_083483527.1)

4. Murein crosslinking transpeptidase 1A:(A2pm->D-ala) (periplasm) (MCTP1App)
   Two linked disacharide pentapeptide murein units (uncrosslinked, middle of chain) → D-Alanine + Two disacharide linked murein units, pentapeptide crosslinked tetrapeptide (A2pm->D-ala) (middle of chain)  (periplasm)
   Genes: WP_021102266.1 or WP_021102482.1

5. Murein D,D-carboxypeptidase (murein5px4p) (periplasm) (MDDCP1pp), EC 3.4.16.4
   H2O + Two disacharide linked murein units, pentapeptide crosslinked tetrapeptide (A2pm->D-ala) (middle of chain) → D-Alanine + Two disacharide linked murein units, tetrapeptide corsslinked tetrapeptide (A2pm->D-ala) (middle of chain)  (periplasm)
   Genes: WP_021100015.1 or WP_021101218.1 or WP_083483517.1

6. Murein crosslinking transpeptidase 1B:(A2pm->A2pm) (periplasm) (MCTP1Bpp)
   Two linked disacharide pentapeptide murein units (uncrosslinked, middle of chain) → D-Alanyl-D-alanine + Two disacharide linked murein units, pentapeptide corsslinked tripeptide (A2pm->A2pm) (middle of chain)  (periplasm)
   Genes: WP_021102266.1 or WP_021102482.1

7. Murein D,D-carboxypeptidase (murein5p5p) (periplasm) (MDDCP3pp), EC 3.4.16.4
   H2O + Two linked disacharide pentapeptide murein units (uncrosslinked, middle of chain) → D-Alanine + Two linked disacharide pentapeptide and tetrapeptide murein units (uncrosslinked, middle of chain)  (periplasm)
   Genes: WP_021100015.1 or WP_021101218.1 or WP_083483517.1

8. Murein D,D-carboxypeptidase (murein5p4p) (periplasm) (MDDCP4pp), EC 3.4.16.4
   H2O + Two linked disacharide pentapeptide and tetrapeptide murein units (uncrosslinked, middle of chain) → D-Alanine + Two linked disacharide tetrapeptide murein units (uncrosslinked, middle of chain)  (periplasm)
   Genes: WP_021100015.1 or WP_021101218.1 or WP_083483517.1

9. Murein L,D-carboxypeptidase (murein4p4p) (periplasm) (MLDCP1Bpp), EC 3.4.17.13
   H2O + Two linked disacharide tetrapeptide murein units (uncrosslinked, middle of chain) → D-Alanine + Two linked disacharide tetrapeptide and tripeptide murein units (uncrosslinked, middle of chain)  (periplasm)

10. Murein polymerizing transglycosylase 2 (three linked units) (MPTG2)
   Undecaprenyl-diphospho-N-acetylmuramoyl-(N-acetylglucosamine)-L-ala-D-glu-meso-2,6-diaminopimeloyl-D-ala-D-ala [cytosol] + Two linked disacharide pentapeptide murein units (uncrosslinked, middle of chain) [periplasm] → H+ [cytosol] + Undecaprenyl diphosphate [cytosol] + Three linked disacharide pentapeptide murein units (uncrosslinked, middle of chain) [periplasm]
   Genes: WP_021102482.1 or WP_021102766.1 or WP_083483527.1 or (WP_021101047.1 and WP_021102482.1) or (WP_021101047.1 and WP_083483527.1)

11. Murein crosslinking transpeptidase 1A:(A2pm->D-ala) (periplasm) (MCTP2App)
   Three linked disacharide pentapeptide murein units (uncrosslinked, middle of chain) → 2 D-Alanine + Three disacharide linked murein units (pentapeptide crosslinked tetrapeptide (A2pm->D-ala) tetrapeptide corsslinked tetrapeptide (A2pm->D-ala)) (middle of chain)  (periplasm)
   Genes: WP_021102266.1 or WP_021102482.1

12. Murein D,D-carboxypeptidase (murein5px4px4p) (periplasm) (MDDCP2pp), EC 3.4.16.4
   H2O + Three disacharide linked murein units (pentapeptide crosslinked tetrapeptide (A2pm->D-ala) tetrapeptide corsslinked tetrapeptide (A2pm->D-ala)) (middle of chain) → D-Alanine + Three disacharide linked murein units (tetrapeptide crosslinked tetrapeptide (A2pm->D-ala) & tetrapeptide corsslinked tetrapeptide (A2pm->D-ala)) (middle of chain)  (periplasm)
   Genes: WP_021100015.1 or WP_021101218.1 or WP_083483517.1